A KEGG organism pathway
Organism: Hyperoodon ampullatus (northern bottlenose whale)
The steps and any description are KEGG's general ones. This genome's genes are matched to them by orthology.
Only part of this genome's gene assignments is listed here.

[Reaction sequence 1]
Step 1: L-Glutamate => gamma-L-Glutamyl-L-cysteine. ATP + L-Glutamate + L-Cysteine <=> ADP + Orthophosphate + gamma-L-Glutamyl-L-cysteine (R00894, EC 6.3.2.2). Catalysed by glutamate---cysteine ligase catalytic subunit: GCLC (307058631).
Step 2: gamma-L-Glutamyl-L-cysteine => Glutathione. ATP + gamma-L-Glutamyl-L-cysteine + Glycine <=> ADP + Orthophosphate + Glutathione (R00497, EC 6.3.2.3). Catalysed by glutathione synthase: GSS (307062647).

[Further reactions]
- gamma-L-Glutamyl-L-cysteine => L-Cysteine + 5-Oxoproline. gamma-L-Glutamyl-L-cysteine <=> 5-Oxoproline + L-Cysteine (R02743, EC 4.3.2.9). Catalysed by gamma-glutamylcyclotransferase: GGCT (307058206).
- 5-Oxoproline => L-Glutamate. ATP + 5-Oxoproline + 2 H2O <=> ADP + Orthophosphate + L-Glutamate (R00251, EC 3.5.2.9). Catalysed by 5-oxoprolinase (ATP-hydrolysing): OPLAH (307065373).
- NADPH + Glutathione disulfide => NADP+ + Glutathione. 2 Glutathione + NADP+ <=> Glutathione disulfide + NADPH + H+ (R00115, EC 1.8.1.7). Catalysed by glutathione reductase (NADPH): GSR (307068713).
- Glutathione => Glutathione disulfide. Hydrogen peroxide + 2 Glutathione <=> Glutathione disulfide + 2 H2O (R00274, EC 1.11.1.9). Catalysed by glutathione peroxidase: GPX7 (307049218), GPX2 (307050022), GPX8 (307052109), GPX3 (307052889), GPX1 (307059316), LOC307059772 (307059772).
- Glutathione => Cys-Gly + L-Glutamate. Glutathione + H2O <=> Cys-Gly + L-Glutamate (R00494, EC 3.4.19.13). Catalysed by gamma-glutamyltranspeptidase / glutathione hydrolase / leukotriene-C4 hydrolase: GGT1 (307062064), GGT5 (307062268).
- Cys-Gly => Glycine + L-Cysteine. Cys-Gly + H2O <=> L-Cysteine + Glycine (R00899, EC 3.4.11.2). Catalysed by aminopeptidase N: ANPEP (307050972).
- Glutathione + L-Amino acid => (5-L-Glutamyl)-L-amino acid + Cys-Gly. Glutathione + L-Amino acid <=> Cys-Gly + (5-L-Glutamyl)-L-amino acid (R01262, EC 2.3.2.2). Catalysed by gamma-glutamyltranspeptidase / glutathione hydrolase / leukotriene-C4 hydrolase: GGT1, GGT5.
- (5-L-Glutamyl)-L-amino acid <=> 5-Oxoproline + L-Amino acid (R03749, EC 4.3.2.9). Catalysed by gamma-glutamylcyclotransferase: GGCT.
- Glutathione => Glutathione disulfide. Insulin + 2 Glutathione <=> Reduced insulin + Glutathione disulfide (R02824, EC 1.8.4.2). Catalysed by protein-disulfide reductase (glutathione): TXNDC12 (307047935).
- RX + Glutathione => R-S-Glutathione. RX + Glutathione <=> Halide + R-S-Glutathione (R03522, EC 2.5.1.18). Catalysed by prostaglandin-H2 D-isomerase / glutathione transferase: HPGDS (307062747); glutathione S-transferase kappa 1: GSTK1 (307058480).
- R-S-Glutathione => R-S-Cysteinylglycine + L-Glutamate. R-S-Glutathione + H2O <=> R-S-Cysteinylglycine + L-Glutamate (R03916, EC 2.3.2.2). Catalysed by gamma-glutamyltranspeptidase / glutathione hydrolase / leukotriene-C4 hydrolase: GGT1, GGT5.
- R-S-Cysteinylglycine => S-Substituted L-cysteine + Glycine. R-S-Cysteinylglycine + H2O <=> S-Substituted L-cysteine + Glycine (R04951, EC 3.4.11.2). Catalysed by aminopeptidase N: ANPEP.
- Glutathione => Glutathione disulfide. Protein dithiol + Glutathione disulfide <=> Protein disulfide + 2 Glutathione (R03915, EC 1.8.4.2). Catalysed by protein-disulfide reductase (glutathione): TXNDC12.
- Glutathione <=> Cys-Gly + 5-Oxoproline (R11861, EC 4.3.2.7). Catalysed by glutathione-specific gamma-glutamylcyclotransferase: CHAC1 (307050248), CHAC2 (307064557).
- Glutathione => Glutathione disulfide. 2 Glutathione + ROOH <=> Glutathione disulfide + H2O + ROH (R12578, EC 1.11.1.27). Catalysed by peroxiredoxin 6: LOC307048350 (307048350), PRDX6 (307049219).
- Tryparedoxin => Tryparedoxin disulfide. 2'-Deoxyribonucleoside diphosphate + Tryparedoxin disulfide + H2O <=> Ribonucleoside diphosphate + Tryparedoxin (R08363, EC 1.17.4.1). Catalysed by ribonucleoside-diphosphate reductase subunit M2: RRM2 (307064608), RRM2B (307065394), LOC307068941 (307068941).
- Trypanothione => Trypanothione disulfide. 2'-Deoxyribonucleoside diphosphate + Trypanothione disulfide + H2O <=> Ribonucleoside diphosphate + Trypanothione (R08364, EC 1.17.4.1). Catalysed by ribonucleoside-diphosphate reductase subunit M2: RRM2, RRM2B, LOC307068941.
- NADP+ => NADPH. 6-Phospho-D-gluconate + NADP+ <=> D-Ribulose 5-phosphate + CO2 + NADPH + H+ (R01528, EC 1.1.1.44). Catalysed by 6-phosphogluconate dehydrogenase: PGD (307047733).
- L-Ornithine => Putrescine. L-Ornithine <=> Putrescine + CO2 (R00670, EC 4.1.1.17). Catalysed by ornithine decarboxylase: ODC1 (307064724).

The pathway described above: Glutathione metabolism - Hyperoodon ampullatus (northern bottlenose whale)
KEGG pathway hamp00480
Class: Metabolism > Metabolism of other amino acids
